Organism: Novispirillum itersonii. Proteins placed by automatic annotation (unreviewed entries).

Sub-pathway: pyridoxine 5'-phosphate from D-erythrose 4-phosphate
Step 4 of 5: 4-hydroxythreonine-4-phosphate dehydrogenase (EC 1.1.1.262). Genes: pdxA (FHS48_000889, A0A7W9ZF56)
  4-(phosphooxy)-L-threonine + NAD(+) = 3-amino-2-oxopropyl phosphate + CO2 + NADH [RHEA:32275]
Step 5 of 5: pyridoxine 5'-phosphate synthase (EC 2.6.99.2). Genes: pdxJ (FHS48_001505, A0A7W9ZF51)
  3-amino-2-oxopropyl phosphate + 1-deoxy-D-xylulose 5-phosphate = pyridoxine 5'-phosphate + phosphate + 2 H2O + H(+) [RHEA:15265]

Pathway: pyridoxine 5'-phosphate biosynthesis (cofactor biosynthesis) in Novispirillum itersonii.
